A KEGG organism pathway
Organism: Shewanella aestuarii (Prokaryotes > Bacteria > other Gammaproteobacteria > Shewanella)
Projected from a reference pathway through KEGG orthologs, so not all of it need apply to this organism.

Reaction sequence 1 (genes listed for only part of it)
1) Sulfur-carrier protein => Adenylyl-[sulfur-carrier protein]. Reaction R07459. No gene is listed for this step.
2) Adenylyl-[sulfur-carrier protein] => Thiocarboxy-[sulfur-carrier protein]. [Enzyme]-S-sulfanylcysteine + Adenylyl-[sulfur-carrier protein] + Reduced acceptor <=> AMP + Thiocarboxy-[sulfur-carrier protein] + [Enzyme]-cysteine + Acceptor (R07461, EC 2.8.1.4). Catalysed by tRNA uracil 4-sulfurtransferase: thiI (HBH39_05530).
3) New starting compound: L-Tyrosine => Iminoglycine. L-Tyrosine + S-Adenosyl-L-methionine + Reduced acceptor <=> Iminoglycine + 4-Cresol + 5'-Deoxyadenosine + L-Methionine + Acceptor (R10246, EC 4.1.99.19). Catalysed by 2-iminoacetate synthase: thiH (HBH39_09835).
4) 1-Deoxy-D-xylulose 5-phosphate + Iminoglycine + Thiocarboxy-[sulfur-carrier protein] => 2-[(2R,5Z)-2-Carboxy-4-methylthiazol-5(2H)-ylidene]ethyl phosphate. 1-Deoxy-D-xylulose 5-phosphate + Iminoglycine + Thiocarboxy-[sulfur-carrier protein] <=> 2-[(2R,5Z)-2-Carboxy-4-methylthiazol-5(2H)-ylidene]ethyl phosphate + Sulfur-carrier protein + 2 H2O (R10247, EC 2.8.1.10). Catalysed by thiazole synthase: HBH39_09840.
5) 2-[(2R,5Z)-2-Carboxy-4-methylthiazol-5(2H)-ylidene]ethyl phosphate => 2-(2-Carboxy-4-methylthiazol-5-yl)ethyl phosphate. Reaction R09977. No gene is listed for this step.
6) New starting compound: Aminoimidazole ribotide => 4-Amino-2-methyl-5-(phosphooxymethyl)pyrimidine. Reaction R03472. No gene is listed for this step.
7) 4-Amino-2-methyl-5-(phosphooxymethyl)pyrimidine => 4-Amino-5-hydroxymethyl-2-methylpyrimidine diphosphate. ATP + 4-Amino-2-methyl-5-(phosphooxymethyl)pyrimidine <=> ADP + 4-Amino-5-hydroxymethyl-2-methylpyrimidine diphosphate (R04509, EC 2.7.4.7). Catalysed by hydroxymethylpyrimidine kinase / phosphomethylpyrimidine kinase / thiamine-phosphate diphosphorylase: HBH39_09855.
8) 4-Amino-5-hydroxymethyl-2-methylpyrimidine diphosphate + 2-(2-Carboxy-4-methylthiazol-5-yl)ethyl phosphate => Thiamin monophosphate. 4-Amino-5-hydroxymethyl-2-methylpyrimidine diphosphate + 2-(2-Carboxy-4-methylthiazol-5-yl)ethyl phosphate <=> Thiamin monophosphate + Diphosphate + CO2 (R10712, EC 2.5.1.3). Catalysed by hydroxymethylpyrimidine kinase / phosphomethylpyrimidine kinase / thiamine-phosphate diphosphorylase: HBH39_09855.
9) Thiamin monophosphate => Thiamin diphosphate. ATP + Thiamin monophosphate <=> ADP + Thiamin diphosphate (R00617, EC 2.7.4.16). Catalysed by thiamine-monophosphate kinase: thiL (HBH39_04340).

Reaction sequence 2 (genes listed for only part of it)
1) 5-(2-Hydroxyethyl)-4-methylthiazole => 4-Methyl-5-(2-phosphooxyethyl)thiazole. Reaction R04448. No gene is listed for this step.
2) New starting compound: 4-Amino-5-hydroxymethyl-2-methylpyrimidine => 4-Amino-2-methyl-5-(phosphooxymethyl)pyrimidine. ATP + 4-Amino-5-hydroxymethyl-2-methylpyrimidine <=> ADP + 4-Amino-2-methyl-5-(phosphooxymethyl)pyrimidine (R03471, EC 2.7.1.49). Catalysed by hydroxymethylpyrimidine kinase / phosphomethylpyrimidine kinase / thiamine-phosphate diphosphorylase: HBH39_09855.
3) 4-Amino-2-methyl-5-(phosphooxymethyl)pyrimidine => 4-Amino-5-hydroxymethyl-2-methylpyrimidine diphosphate. Reaction R04509 (HBH39_09855), as in step 7 of reaction sequence 1.
4) 4-Amino-5-hydroxymethyl-2-methylpyrimidine diphosphate + 4-Methyl-5-(2-phosphooxyethyl)thiazole => Thiamin monophosphate. 4-Amino-5-hydroxymethyl-2-methylpyrimidine diphosphate + 4-Methyl-5-(2-phosphooxyethyl)thiazole <=> Diphosphate + Thiamin monophosphate (R03223, EC 2.5.1.3). Catalysed by hydroxymethylpyrimidine kinase / phosphomethylpyrimidine kinase / thiamine-phosphate diphosphorylase: HBH39_09855.

Further reactions
- Thiamin monophosphate => Thiamine. Thiamin monophosphate + H2O <=> Thiamine + Orthophosphate (R02135, EC 3.1.3.1, 3.1.3.100). Catalysed by alkaline phosphatase: HBH39_02965; ribosome biogenesis GTPase / thiamine phosphate phosphatase: rsgA (HBH39_03055), rsgA (HBH39_18085).
- Thiamin diphosphate => Thiamin monophosphate. Thiamin diphosphate + H2O <=> Thiamin monophosphate + Orthophosphate (R00615, EC 3.6.1.-). Catalysed by ribosome biogenesis GTPase / thiamine phosphate phosphatase: rsgA.
- Thiamin diphosphate => Thiamin triphosphate. Thiamin diphosphate + ADP <=> Thiamin triphosphate + AMP (R11319, EC 2.7.4.3). Catalysed by adenylate kinase: adk (HBH39_10590).
- D-Glyceraldehyde 3-phosphate + Pyruvate => 1-Deoxy-D-xylulose 5-phosphate. Pyruvate + D-Glyceraldehyde 3-phosphate <=> 1-Deoxy-D-xylulose 5-phosphate + CO2 (R05636, EC 2.2.1.7). Catalysed by 1-deoxy-D-xylulose-5-phosphate synthase: dxs (HBH39_05505).
- [Enzyme]-cysteine + L-Cysteine => [Enzyme]-S-sulfanylcysteine. [Enzyme]-cysteine + L-Cysteine <=> [Enzyme]-S-sulfanylcysteine + L-Alanine (R07460, EC 2.8.1.7). Catalysed by cysteine desulfurase: HBH39_06975, HBH39_15640.

The pathway described above: Thiamine metabolism - Shewanella aestuarii
KEGG pathway saes00730
Class: Metabolism > Metabolism of cofactors and vitamins
